Tricarboxylic acid cycle in Schistocephalus solidus

Class: Carbohydrate metabolism. Proteins placed by automatic annotation (unreviewed entries).

Sub-pathway: isocitrate from oxaloacetate
Step 2 of 2: aconitate hydratase (EC 4.2.1.3). Genes: SSLN_LOCUS4405 (A0A183SJK7)
  citrate = D-threo-isocitrate [RHEA:10336]

Sub-pathway: succinate from succinyl-CoA (ligase route)
Step 1 of 1: succinate--CoA ligase (ADP-forming) (EC 6.2.1.5); succinate--CoA ligase (GDP-forming) (EC 6.2.1.4). Genes: SSLN_LOCUS10993 (A0A183T3E5)
  succinate + ATP + CoA = succinyl-CoA + ADP + phosphate [RHEA:17661]
  GTP + succinate + CoA = succinyl-CoA + GDP + phosphate [RHEA:22120]

Sub-pathway: fumarate from succinate (eukaryal route)
Step 1 of 1: succinate dehydrogenase (EC 1.3.5.1). Genes: SSLN_LOCUS10254 (A0A183T1A6)
  a quinone + succinate = fumarate + a quinol [RHEA:40523]

Not placed at a step:
Other members. Genes: SSLN_LOCUS7996 (A0A183SUU8), SSLN_LOCUS13939 (A0A183TBT9), SSLN_LOCUS14068 (A0A183TC70), SSLN_LOCUS17550 (A0A183TM52)
